EMBL GEMs Streptococcus porci DSM 23759: Carbohydrates and related molecules
Organism: Streptococcus porci DSM 23759
9 reactions and 4 genes.
The model file names no subsystems; reactions are grouped by the subsystem or pathway that their identifiers have in BiGG, VMH, KEGG or MetaCyc, so a group may be only a fragment of its pathway.

- H2O + Cellobiose -> 2 D-Glucose in the extracellular space. Beta glucosidase  cellobiose (EC 3.2.1.21, 3.2.1.74), encoded by WP_027973667.1.
- H2O + Alpha Methyl D glucoside -> D-Glucose + Methanol in the extracellular space. Beta glucosidase  methyl alpha D glucoside (EC 3.2.1.21), encoded by WP_027973667.1.
- H2O + Beta Methylglucoside -> D-Glucose + Methanol in the extracellular space. Beta glucosidase (EC 3.2.1.21), encoded by WP_027973667.1.
- 2 Glyoxylate + H+ -> CO2 + 2 Hydroxy 3 oxopropanoate in the cytosol. Glyoxalate carboligase (EC 4.1.1.47), no gene assigned.
- (R)-Glycerate + NAD+ <-> H+ + NADH + 2 Hydroxy 3 oxopropanoate in the cytosol. 2 hydroxy 3 oxopropionate reductase  NAD (EC 1.1.1, 1.1.1.60), no gene assigned.
- 3 H2O + Alpha L Arabinan -> 3 L-Arabinose in the extracellular space. Alpha N arabinofuranosidase, encoded by WP_027974318.1.
- 2 H2O + Dextrin -> 2 D-Glucose in the cytosol. Maltodextrin glucosidase  dextrin, encoded by WP_027973842.1.
- H2O + Salicin 6-phosphate -> D-Glucose 6-phosphate + 2 Hydroxymethyl phenol in the cytosol. Salicin 6 phosphate glucohydrolase (EC 3.2.1.86), encoded by WP_027973558.1.
- H+ + L-tartrate -> CO2 + (R)-Glycerate in the cytosol. Tartrate decarboxylase (EC 4.1.1.73), no gene assigned.